Organism: Xanthomonas oryzae pv. oryzae PXO99A. Proteins placed by automatic annotation (unreviewed entries).

Sub-pathway: L-threonine from L-aspartate
Step 1 of 5: aspartate kinase (EC 2.7.2.4); homoserine dehydrogenase (EC 1.1.1.3). Genes: PXO_00814 (A0A0K0GKV4)
  L-aspartate + ATP = 4-phospho-L-aspartate + ADP [RHEA:23776]
  L-homoserine + NAD(+) = L-aspartate 4-semialdehyde + NADH + H(+) [RHEA:15757]
  L-homoserine + NADP(+) = L-aspartate 4-semialdehyde + NADPH + H(+) [RHEA:15761]
Step 2 of 5: aspartate-semialdehyde dehydrogenase (EC 1.2.1.11). Genes: asd (PXO_01262, A0A0K0GMT4)
  L-aspartate 4-semialdehyde + phosphate + NADP(+) = 4-phospho-L-aspartate + NADPH + H(+) [RHEA:24284]
Step 3 of 5: homoserine dehydrogenase (EC 1.1.1.3). Genes: PXO_01682 (A0A0K0GM17)
  L-homoserine + NAD(+) = L-aspartate 4-semialdehyde + NADH + H(+) [RHEA:15757]
  L-homoserine + NADP(+) = L-aspartate 4-semialdehyde + NADPH + H(+) [RHEA:15761]
Step 4 of 5: homoserine kinase (EC 2.7.1.39). Genes: thrB (PXO_00815, A0A0K0GKF5)
  L-homoserine + ATP = O-phospho-L-homoserine + ADP + H(+) [RHEA:13985]
Step 5 of 5: threonine synthase (EC 4.2.3.1). Genes: thrC (PXO_00822, A0A0K0GKF0)
  O-phospho-L-homoserine + H2O = L-threonine + phosphate [RHEA:10840]

Not placed at a step:
Other members. Genes: PXO_02010 (A0A0K0GNC1)

Pathway: L-threonine biosynthesis (amino-acid biosynthesis) in Xanthomonas oryzae pv. oryzae PXO99A.
